ABC transporters - Pocillopora damicornis (lace coral)
KEGG pathway pdam02010
Organism: Pocillopora damicornis (lace coral) (Eukaryotes > Animals > other Eumetazoa > Cnidarians)
Genes are placed on KEGG's reference pathway by orthology. The organism may not use every step.
Class: Environmental Information Processing > Membrane transport

Genes:
  113673233: ATP-binding cassette sub-family A member 1-like isoform X1 [K05641]
  113683495: ATP-binding cassette sub-family A member 2-like [K05642]
  113686786: ATP-binding cassette sub-family A member 3-like [K05643]
  113664527: ATP-binding cassette sub-family A member 3-like [K05643]
  113669231: ATP-binding cassette sub-family A member 5-like isoform X1 [K05648]
  113669234: ATP-binding cassette sub-family A member 5-like [K05648]
  113666014: ATP-binding cassette sub-family B member 8, mitochondrial-like [K05655]
  113675600: ATP-binding cassette sub-family B member 9-like [K05656]
  113669306: LOW QUALITY PROTEIN: ATP-binding cassette sub-family B member 10, mitochondrial-like [K05657]
  113673619: multidrug resistance protein 1-like [K05658; EC 7.6.2.2]
  113668712: multidrug resistance protein 1-like [K05658; EC 7.6.2.2]
  113676562: ATP-binding cassette sub-family B member 5-like [K05658; EC 7.6.2.2]
  113670216: ATP-binding cassette sub-family B member 6, mitochondrial-like isoform X1 [K05661]
  113666573: ATP-binding cassette sub-family B member 7, mitochondrial-like [K05662]
  113684646: multidrug resistance-associated protein 1-like [K05665; EC 7.6.2.3]
  113675004: multidrug resistance-associated protein 1-like [K05665; EC 7.6.2.3]
  113682005: multidrug resistance-associated protein 1-like isoform X1 [K05665; EC 7.6.2.3]
  113672494: multidrug resistance-associated protein 1-like [K05665; EC 7.6.2.3]
  113673658: multidrug resistance-associated protein 4-like [K05673]
  113676920: multidrug resistance-associated protein 4-like [K05673]
  113681245: multidrug resistance-associated protein 4-like [K05673]
  113665147: multidrug resistance-associated protein 4-like [K05673]
  113680192: multidrug resistance-associated protein 4-like [K05673]
  113685539: multidrug resistance-associated protein 4-like isoform X1 [K05673]
  113668425: multidrug resistance-associated protein 4-like [K05673]
  113668429: multidrug resistance-associated protein 4-like [K05673]
  113668444: multidrug resistance-associated protein 4-like [K05673]
  113673839: multidrug resistance-associated protein 4-like [K05673]
  113673840: multidrug resistance-associated protein 4-like isoform X1 [K05673]
  113680339: multidrug resistance-associated protein 4-like [K05673]
  113679359: multidrug resistance-associated protein 4-like [K05673]
  113670831: multidrug resistance-associated protein 4-like [K05673]
  113674068: multidrug resistance-associated protein 4-like [K05673]
  113684805: multidrug resistance-associated protein 4-like [K05673]
  113666608: multidrug resistance-associated protein 4-like [K05673]
  113677409: multidrug resistance-associated protein 4-like isoform X1 [K05673]
  113681839: multidrug resistance-associated protein 4-like [K05673]
  113675440: multidrug resistance-associated protein 4-like [K05673]
  113684064: ATP-binding cassette sub-family C member 8-like [K05673]
  113666952: multidrug resistance-associated protein 4-like [K05673]
  113679945: multidrug resistance-associated protein 4-like isoform X1 [K05673]
  113666369: multidrug resistance-associated protein 5-like [K05668]
  113682337: multidrug resistance-associated protein 7-like [K05674]
  113680347: ATP-binding cassette sub-family D member 2-like [K05676; EC 7.6.2.4]
  113678399: ATP-binding cassette sub-family D member 3-like isoform X1 [K05677; EC 7.6.2.4]
  113684939: ATP-binding cassette sub-family D member 4-like [K05678; EC 7.6.2.8]
  113678696: ATP-binding cassette sub-family G member 4-like [K05680]
  113678169: ABC transporter G family member 9-like isoform X1 [K05681]
